Organism: Virgisporangium aurantiacum. Proteins placed by automatic annotation (unreviewed entries).

Sub-pathway: N(2)-acetyl-L-ornithine from L-glutamate
Step 1 of 4: amino-acid N-acetyltransferase (EC 2.3.1.1); glutamate N-acetyltransferase (EC 2.3.1.35). Genes: argJ (Vau01_056240, A0A8J4E1S1)
  L-glutamate + acetyl-CoA = N-acetyl-L-glutamate + CoA + H(+) [RHEA:24292]
  N(2)-acetyl-L-ornithine + L-glutamate = N-acetyl-L-glutamate + L-ornithine [RHEA:15349]
Step 2 of 4: acetylglutamate kinase (EC 2.7.2.8). Genes: argB (Vau01_056230, A0A8J4E3L4)
  N-acetyl-L-glutamate + ATP = N-acetyl-L-glutamyl 5-phosphate + ADP [RHEA:14629]
Step 3 of 4: N-acetyl-gamma-glutamyl-phosphate reductase (EC 1.2.1.38). Genes: argC (Vau01_056250, A0A8J3Z658)
  N-acetyl-L-glutamate 5-semialdehyde + phosphate + NADP(+) = N-acetyl-L-glutamyl 5-phosphate + NADPH + H(+) [RHEA:21588]
Step 4 of 4: acetylornithine transaminase (EC 2.6.1.11). Genes: argD (Vau01_056220, A0A8J4E1P2)
  N(2)-acetyl-L-ornithine + 2-oxoglutarate = N-acetyl-L-glutamate 5-semialdehyde + L-glutamate [RHEA:18049]

Sub-pathway: carbamoyl phosphate from bicarbonate
Step 1 of 1: carbamoyl-phosphate synthase (glutamine-hydrolyzing) (EC 6.3.5.5). Genes: carA (Vau01_056750, A0A8J3Z635)
  hydrogencarbonate + L-glutamine + 2 ATP + H2O = carbamoyl phosphate + L-glutamate + 2 ADP + phosphate + 2 H(+) [RHEA:18633]
  L-glutamine + H2O = L-glutamate + NH4(+) [RHEA:15889]
Step 1 of 1: carbamoyl-phosphate synthase (glutamine-hydrolyzing) (EC 6.3.5.5); carbamoyl-phosphate synthase (ammonia) (EC 6.3.4.16). Genes: carB (Vau01_056740, A0A8J3Z875)
  hydrogencarbonate + L-glutamine + 2 ATP + H2O = carbamoyl phosphate + L-glutamate + 2 ADP + phosphate + 2 H(+) [RHEA:18633]
  hydrogencarbonate + NH4(+) + 2 ATP = carbamoyl phosphate + 2 ADP + phosphate + 2 H(+) [RHEA:18029]

Sub-pathway: L-arginine from L-ornithine and carbamoyl phosphate
Step 2 of 3: argininosuccinate synthase (EC 6.3.4.5). Genes: argG (Vau01_024740, A0A8J4DYY7)
  L-citrulline + L-aspartate + ATP = 2-(N(omega)-L-arginino)succinate + AMP + diphosphate + H(+) [RHEA:10932]
Step 3 of 3: argininosuccinate lyase (EC 4.3.2.1). Genes: argH_2 (Vau01_056190, A0A8J3ZB82)
  2-(N(omega)-L-arginino)succinate = fumarate + L-arginine [RHEA:24020]

Not placed at a step:
Other members. Genes: argH_1 (Vau01_023330, A0A8J3Z1U6), argR (Vau01_056200, A0A8J4E1K0)

Pathway: L-arginine biosynthesis (amino-acid biosynthesis) in Virgisporangium aurantiacum.
